Isoprenoid biosynthesis in Acididesulfobacillus acetoxydans

Genome GCF_902729405.1 (Clostridia); 11 of 18 orthologous groups present.

- GlpA, Glycerol-3-phosphate dehydrogenase (COG0578; EC 1.1.5.3): MNU25_RS06300 (WP_240984293.1, 549 aa)
  a quinone + sn-glycerol 3-phosphate = dihydroxyacetone phosphate + a quinol
- GpsA, Glycerol-3-phosphate dehydrogenase (COG0240; EC 1.1.1.94): MNU25_RS13035 (WP_240985466.1, 343 aa)
  (1) sn-glycerol 3-phosphate + NAD(+) = dihydroxyacetone phosphate + NADH + H(+). (2) sn-glycerol 3-phosphate + NADP(+) = dihydroxyacetone phosphate + NADPH + H(+)
- GldA, Glycerol dehydrogenase (COG0371; EC 1.1.1.6): MNU25_RS07035 (WP_240984415.1, 383 aa)
  glycerol + NAD(+) = dihydroxyacetone + NADH + H(+)
- PksG, 3-hydroxy-3-methylglutaryl CoA synthase (COG3425; EC 2.3.3.10): MNU25_RS09025 (WP_240984770.1, 471 aa)
  acetoacetyl-CoA + acetyl-CoA + H2O = (3S)-3-hydroxy-3-methylglutaryl-CoA + CoA + H(+)
- LldD, Isopentenyl-diphosphate delta-isomerase (COG1304; EC 5.3.3.2): MNU25_RS01525 (WP_240983471.1, 348 aa)
  isopentenyl diphosphate = dimethylallyl diphosphate
- Dxr, 1-deoxy-D-xylulose 5-phosphate reductoisomerase (COG0743; EC 1.1.1.267): MNU25_RS15540 (WP_240985895.1, 382 aa)
  2-C-methyl-D-erythritol 4-phosphate + NADP(+) = 1-deoxy-D-xylulose 5-phosphate + NADPH + H(+)
- IspA, Geranylgeranyl pyrophosphate synthase (COG0142; EC 2.5.1.10): MNU25_RS02025 (WP_240983559.1, 342 aa), MNU25_RS11645 (WP_240985226.1, 251 aa), MNU25_RS11675 (WP_240985232.1, 322 aa), MNU25_RS13475 (WP_240985541.1, 288 aa)
  isopentenyl diphosphate + (2E)-geranyl diphosphate = (2E,6E)-farnesyl diphosphate + diphosphate
- IspE, 4-diphosphocytidyl-2-C-methyl-D-erythritol 2-phosphate synthase (COG1947; EC 2.7.1.148): MNU25_RS02505 (WP_240983641.1, 293 aa)
  4-CDP-2-C-methyl-D-erythritol + ATP = 4-CDP-2-C-methyl-D-erythritol 2-phosphate + ADP + H(+)
- IspF, 2-C-methyl-D-erythritol 2,4-cyclodiphosphate synthase (COG0245; EC 4.6.1.12): MNU25_RS03380 (WP_240986709.1, 187 aa)
  4-CDP-2-C-methyl-D-erythritol 2-phosphate = 2-C-methyl-D-erythritol 2,4-cyclic diphosphate + CMP
- IspG, 4-hydroxy-3-methylbut-2-enyl diphosphate synthase IspG/GcpE (COG0821; EC 1.17.7.1;EC 1.17.7.3): MNU25_RS15530 (WP_240986882.1, 358 aa)
  (2E)-4-hydroxy-3-methylbut-2-enyl diphosphate + 2 oxidized [2Fe-2S]-[ferredoxin] + H2O = 2-C-methyl-D-erythritol 2,4-cyclic diphosphate + 2 reduced [2Fe-2S]-[ferredoxin] + H(+); (2E)-4-hydroxy-3-methylbut-2-enyl diphosphate + oxidized [flavodoxin] + H2O + 2 H(+) = 2-C-methyl-D-erythritol 2,4-cyclic diphosphate + reduced [flavodoxin]
- IspH, 4-Hydroxy-3-methylbut-2-enyl diphosphate reductase IspH (COG0761; EC 1.17.7.4): MNU25_RS13065 (WP_240985472.1, 692 aa)
  (1) isopentenyl diphosphate + 2 oxidized [2Fe-2S]-[ferredoxin] + H2O = (2E)-4-hydroxy-3-methylbut-2-enyl diphosphate + 2 reduced [2Fe-2S]-[ferredoxin] + 2 H(+). (2) dimethylallyl diphosphate + 2 oxidized [2Fe-2S]-[ferredoxin] + H2O = (2E)-4-hydroxy-3-methylbut-2-enyl diphosphate + 2 reduced [2Fe-2S]-[ferredoxin] + 2 H(+)
Not found in this genome: DAK1 (COG2376), HMG1 (COG1257), ERG12 (COG1577), ERG8 (COG3890), MVD1 (COG3407), Idi (COG1443), IspD (COG1211)
